# Toll and Imd signaling pathway - Pieris napi (green-veined white)
KEGG pathway pnap04624
Organism: Pieris napi (green-veined white) (Eukaryotes > Animals > Insects > Lepidoptera)
Projected from a reference pathway through KEGG orthologs, so not all of it need apply to this organism.
Class: Organismal Systems > Immune system

Interactions and regulation (reference wiring, genes placed by orthology):
Key: -> activation, -| inhibition, => induced expression, =| repressed expression, --- binding, -+- dissociation, ..> indirect effect, -/- lost interaction, ... state change.
spz/spz5 -> Toll-6 group (Toll-6, Tollo, 18w, 125061202 [TL], 125060021 [TL], 125059570 [TL], 125060400 [TL])
cact --- Dorsal
slmb -> cact (ubiquitination)
Dorsal -> 125054419 [CEC]/125054420 [CEC]
Duox -> Hydrogen peroxide
lic -> P38mapk (phosphorylation)
eff --- Uev1A
Uev1A --- Ubc13
Tak1 -> hep (phosphorylation)
hep -> bsk (phosphorylation)

Genes:
125057121: beta-1,3-glucan-binding protein-like [K20692]
PGRP-S1 (125053308): peptidoglycan recognition protein-like [K01446]
125053155: peptidoglycan recognition protein-like [K01446]
spz (125063690): protein spaetzle isoform X1 [K20694]
spz5 (125060464): protein spaetzle 5 [K20694]
Toll-6 (125059886): toll-like receptor 6 [K18809]
125061202: protein toll-like isoform X1 [K18809]
Tollo (125063023): toll-like receptor Tollo [K18809]
125060021: toll-like receptor 7 [K18809]
125059570: toll-like receptor 7 [K18809]
125060400: protein toll-like [K18809]
18w (125058331): toll-like receptor 7 [K18809]
cact (125052705): NF-kappa-B inhibitor alpha [K04734]
Dorsal (125054977): embryonic polarity protein dorsal isoform X1 [K09254]
slmb (125058741): F-box/WD repeat-containing protein 11 isoform X1 [K03362]
125054419: cecropin-like [K20696]
125054420: cecropin-like [K20696]
PGRP (125054143): peptidoglycan-recognition protein LB-like [K24076; EC 3.5.1.28]
eff (125055417): ubiquitin-conjugating enzyme E2-17 kDa [K06689; EC 2.3.2.23]
Uev1A (125057147): ubiquitin-conjugating enzyme E2 variant 2 [K10704]
Ubc13 (125059572): ubiquitin-conjugating enzyme E2 N [K10580; EC 2.3.2.23]
125055774: uncharacterized protein LOC125055774 [K02373]
Tak1 (125063516): mitogen-activated protein kinase kinase kinase 7 [K04427; EC 2.7.11.25]
lic (125057677): dual specificity mitogen-activated protein kinase kinase 6 [K04432; EC 2.7.12.2]
P38mapk (125057354): mitogen-activated protein kinase p38b-like isoform X1 [K04441; EC 2.7.11.24]
Duox (125053715): dual oxidase [K13411; EC 1.6.3.1, 1.11.1.-]
hep (125063467): dual specificity mitogen-activated protein kinase kinase 7 isoform X1 [K04431; EC 2.7.12.2]
bsk (125060634): stress-activated protein kinase JNK isoform X1 [K04440; EC 2.7.11.24]
Jra (125048584): transcription factor JunD [K04448]
125057225: ankyrin-3-like isoform X1 [K09255]
125057046: ankyrin-2-like isoform X1 [K09255]
casp (125061576): FAS-associated factor 1 [K20703]
